Fatty acid beta-oxidation in Melaminivora alkalimesophila

Class: Lipid metabolism. Proteins placed by automatic annotation (unreviewed entries).

Member: 3-hydroxyacyl-CoA dehydrogenase (EC 1.1.1.35). Genes: DFR36_10979 (A0A317RAE2), DFR36_10779 (A0A317RDJ6), DFR36_102350 (A0A317REE1), DFR36_101297 (A0A317RFC3)
  a (3S)-3-hydroxyacyl-CoA + NAD(+) = a 3-oxoacyl-CoA + NADH + H(+) [RHEA:22432]
Other members. Genes: DFR36_101554 (A0A317RFN6)
